Organism: Zea mays Ki11
Source: MaizeGDB_E2P2_Ki11 E2P2 pathway table (computationally predicted pathway/genome database)

Steps:
1. S-adenosyl-L-methionine + (2S)-naringenin => (2S)-sakuranetin + S-adenosyl-L-homocysteine + H+ (EC 2.1.1.232)
   enzyme: naringenin 7-O-methyltransferase, encoded by Zm00030ab402860

Genes (1): Zm00030ab402860

Pathway name: sakuranetin biosynthesis

Identifier: PWY-5116
Pathway class: Flavanone Biosynthesis; Flavonoid Phytoalexin Biosynthesis
Linked pathways: (2S)-naringenin -> flavonoid biosynthesis
Expected taxonomic range: Magnoliopsida
Expected taxonomic range: Magnoliopsida
References: PMID 15388982, 12596847, 10803956, 10975503, 9013895, 15907692, 12943774, 8987602, 8651913, 10814825, 12576658

Summary (from the reference record of this pathway):
General background: Sakuranetin (5,4'-dihydroxy-7-methoxyflavanone), an flavonoid phytoalexin belongs to a biosynthetic diverse group of compounds involved in the self-defense system of rice against fungal attacks. Besides the phenylpropanoid derivative sakuranetin the other phytoalexins of importance in rice are diterpenes (diterpene phytoalexins precursors biosynthesis) such as momilactone A, oryzalexin A and phytocassane A [PMID 15388982]. The antifungal activity of sakuranetin against Magnaporthe grisea (anamorph, Pyricularia oryzae) the agent of blast, a fungal rice disease causing yield losses up to 50% worldwide was significantly higher than its direct precursor naringenin. Sakuranetin is a highly inducible compound being formed after UV-irradiation [PMID 12596847], methionine application and wounding [PMID 10803956], jasmonic acid, CuCl2 and the phytotoxin coronatine [PMID 10975503], treatment with (-)-enantiomers of jasmonate-amino acid-conjugates, e.g. (-)-jasmonoyl-L-phenylalanine [PMID 9013895] and after fungal infection [PMID 12596847] [PMID 15907692]. However, sakuranetin is not restricted to rice and has also been found in other plants executing a similar function as a phytoalexin [PMID 12943774]. About the pathway: Sakuranetin is catalyzed by the naringenin 7-O-methyltransferase from naringenin using S-adenosyl-L-methionine as methyl group donor. The 7-O-methylation has been discussed as the fungi-toxic principle since naringenin itself does not exhibit mentionable anti-fungal activities. It has been demonstrated that introducing a methyl group to the 7-O-position of the flavonoid A-ring of potential phytoalexins such as apigeninidin considerably increased the fungicidal activity [PMID 8987602]. The naringenin 7-O-methyltransferase (NOMT) catalyzing the formation of sakuranetin has been purified from Oryza sativa and characterized with regard to physical properties and kinetic parameters [PMID 8651913] [PMID 10814825]. Besides naringenin other flavanones such as luteolin and apigenin (see luteolin biosynthesis) were accepted as substrates with comparable turnover rates but isoflavanones, dihydroflavonols and phenylpropanoid acids, e.g. caffeic acid were not [PMID 10814825]. The degradation of sakuranetin has been far less investigated. The metabolism of sakuranetin by the filamentous fungi Cunninghamella elegans yielded both naringenin and its 4'-sulfate derivative indicating that the fungus is able to demethylate at the 7-O-position of the flavanone A ring followed by sulfation of the 4'-position in ring B [PMID 12576658].
